Gluconeogenesis in Trichococcus patagoniensis

Class: Carbohydrate biosynthesis. Proteins placed by automatic annotation (unreviewed entries).

Member: fructose-bisphosphatase (EC 3.1.3.11). Genes: fbp (C8U37_105173, A0A2T5IN67)
  beta-D-fructose 1,6-bisphosphate + H2O = beta-D-fructose 6-phosphate + phosphate [RHEA:11064]
Member: glucose-6-phosphate isomerase (EC 5.3.1.9). Genes: pgi (C8U37_112119, A0A2T5IJ61), pgi (C8U37_11155, A0A2T5IJH1)
  alpha-D-glucose 6-phosphate = beta-D-fructose 6-phosphate [RHEA:11816]
Member: triose-phosphate isomerase (EC 5.3.1.1). Genes: tpiA (C8U37_105163, A0A2T5IN60)
  D-glyceraldehyde 3-phosphate = dihydroxyacetone phosphate [RHEA:18585]
Member: phosphoenolpyruvate carboxykinase (ATP) (EC 4.1.1.49). Genes: C8U37_107105 (A0A2T5ILM9), C8U37_103121 (A0A2T5IPI9)
  oxaloacetate + ATP = phosphoenolpyruvate + ADP + CO2 [RHEA:18617]
Member: L-serine ammonia-lyase (EC 4.3.1.17). Genes: C8U37_10517 (A0A2T5IMU5)
  L-serine = pyruvate + NH4(+) [RHEA:19169]
